Clusters of the STRING functional association network
Organism: Juglans regia

UBX domain, and Holliday junction resolvase MOC1-like: LOC108981289, LOC108984430, LOC108986068, LOC108993785, LOC108999432, LOC109000597, LOC109003862, LOC109004044, LOC109004045, LOC109008742, LOC109013355
UBA-like domain, and Holliday junction resolvase MOC1-like: LOC108981289, LOC108993785, LOC108999432, LOC109000597, LOC109004044
Mixed, incl. Endoplasmic reticulum unfolded protein response, and Sel1-like repeats.: LOC108979631, LOC108980347, LOC108980781, LOC108981540, LOC108982958, LOC108986475, LOC108987395, LOC108989372, LOC108989717, LOC108994164, LOC108997504, LOC108997703, LOC108999506, LOC109002486, LOC109002869, LOC109005401, LOC109005431, LOC109012480, LOC109014079, LOC109015693, LOC109016767, LOC109017286, LOC109018552, LOC109018781, LOC109018862, LOC109019964, LOC109020064, LOC109020063, LOC109021040
Endoplasmic reticulum unfolded protein response, and Sel1-like repeats.: LOC108979631, LOC108980347, LOC108980781, LOC108981540, LOC108982958, LOC108986475, LOC108987395, LOC108989717, LOC108997703, LOC108999506, LOC109002486, LOC109002869, LOC109005401, LOC109012480, LOC109014079, LOC109015693, LOC109016767, LOC109017286, LOC109018552, LOC109018862, LOC109019964, LOC109020064, LOC109020063, LOC109021040
Mixed, incl. Glucosidase II beta subunit-like protein, and Derlin: LOC108980347, LOC108980781, LOC108981540, LOC108982958, LOC108989717, LOC108999506, LOC109002486, LOC109005401, LOC109012480, LOC109016767, LOC109018552, LOC109018862, LOC109019964, LOC109020064, LOC109020063
Sel1 repeat, and Protein OS9-like domain: LOC108980347, LOC108980781, LOC108982958, LOC109002486, LOC109005401, LOC109012480, LOC109016767, LOC109018552, LOC109020064, LOC109020063
Cytosolic large ribosomal subunit: LOC108979228, LOC108981357, LOC108981460, LOC108984357, LOC108984724, LOC108985365, LOC108988531, LOC108988566, LOC108988800, LOC108989749, LOC108991018, LOC108991213, LOC108994332, LOC108994320, LOC108996394, LOC108997078, LOC108998855, LOC109005829, LOC109006690, LOC109007913, LOC109008053, LOC109008502, LOC109009252, LOC109010060, LOC109011285, LOC109013089, LOC109019495, LOC109019864, LOC109020863, LOC109021460
Sel1 repeat, and Derlin: LOC108980347, LOC108980781, LOC109018552, LOC109020064, LOC109020063
Mixed, incl. Derlin, and Glucosidase II beta subunit-like protein: LOC108981540, LOC108989717, LOC108999506, LOC109018862, LOC109019964
Positive regulation of plant-type hypersensitive response, and Glucosidase II beta subunit-like protein: LOC108986475, LOC108987395, LOC109014079, LOC109017286, LOC109021040
Cytosolic large ribosomal subunit: LOC108979228, LOC108981357, LOC108981460, LOC108984357, LOC108984724, LOC108988531, LOC108988566, LOC108988800, LOC108989749, LOC108991018, LOC108991213, LOC108994332, LOC108994320, LOC108996394, LOC108997078, LOC108998855, LOC109005829, LOC109008502, LOC109009252, LOC109010060, LOC109011285, LOC109013089, LOC109019495, LOC109019864, LOC109021460
Trypsin-like peptidase domain, and Lon protease (S16) C-terminal proteolytic domain: LOC108981232, LOC108984185, LOC108988100, LOC108990263, LOC108997081, LOC108999197, LOC109002917, LOC109006012, LOC109012743, LOC109013176, LOC109021582
Peptidase S1, PA clan, chymotrypsin-like fold, and Lon protease (S16) C-terminal proteolytic domain: LOC108981232, LOC108984185, LOC108988100, LOC108990263, LOC109002917, LOC109013176
Mixed, incl. In Between Ring fingers, and Ariadne domain: LOC108979336, LOC108980107, LOC108980613, LOC108981522, LOC108982156, LOC108985430, LOC108989645, LOC108992200, LOC108993977, LOC108995944, LOC108994696, LOC108997877, LOC108998211, LOC109001710, LOC109001768, LOC109002807, LOC109004056, LOC109004923, LOC109005466, LOC109006443, LOC109010712, LOC109016736, LOC109018699, LOC109019042, LOC109019958, LOC109021176
In Between Ring fingers, and Ariadne domain: LOC108980107, LOC108980613, LOC108981522, LOC108982156, LOC108985430, LOC108989645, LOC108992200, LOC108993977, LOC108997877, LOC108998211, LOC109001710, LOC109001768, LOC109002807, LOC109004923, LOC109005466, LOC109006443, LOC109010712, LOC109016736, LOC109018699, LOC109019042, LOC109019958
E3 ubiquitin ligase RBR family: LOC108980107, LOC108980613, LOC108981522, LOC108985430, LOC108989645, LOC108998211, LOC109001710, LOC109004923, LOC109010712, LOC109019042, LOC109019958
E3 ubiquitin ligase RBR family: LOC108980613, LOC108981522, LOC108989645, LOC108998211, LOC109010712, LOC109019042
Cytosolic large ribosomal subunit: LOC108979228, LOC108981460, LOC108984357, LOC108984724, LOC108988531, LOC108988566, LOC108991018, LOC108991213, LOC108994332, LOC108994320, LOC108996394, LOC108998855, LOC109005829, LOC109008502, LOC109009252, LOC109011285, LOC109013089, LOC109019495, LOC109019864, LOC109021460
Mixed, incl. Ubiquitin-protein ligase E3A/B/C-like, and Remodeling and spacing factor 1-like: LOC108992200, LOC108993977, LOC109001768, LOC109002807, LOC109018699
Mixed, incl. SAC3/GANP/THP3, conserved domain, and This family contains the breast cancer tumour suppressor BRCA2-interacting protein DSS1 and its homologue SEM1, both of which are short acidic proteins. DSS1 has been shown to be a conserved component of the Rae1 mediated mRNA export pathway in ...: LOC108982294, LOC108985772, LOC108989078, LOC108989691, LOC108992222, LOC108999270, LOC109003010, LOC109005919, LOC109009715, LOC109014118
Transcription export complex 2, and Centriole: LOC108985772, LOC108989691, LOC108992222, LOC109005919, LOC109009715
Cytosolic large ribosomal subunit: LOC108981460, LOC108984357, LOC108988531, LOC108988566, LOC108991018, LOC108994332, LOC108994320, LOC108996394, LOC108998855, LOC109005829, LOC109008502, LOC109011285, LOC109013089, LOC109019495, LOC109019864
Mixed, incl. Ribosomal_L15e, and Ribosomal protein L27e: LOC108988531, LOC108988566, LOC108994332, LOC108996394, LOC108998855, LOC109005829, LOC109008502, LOC109011285, LOC109019495, LOC109019864
Structural constituent of chromatin, and PcG protein complex: LOC108980505, LOC108981329, LOC108983307, LOC108983540, LOC108983994, LOC108989531, LOC108990474, LOC108990480, LOC108992963, LOC108992961, LOC108993415, LOC108994385, LOC108995215, LOC108995364, LOC108995475, LOC108995967, LOC108996428, LOC108996491, LOC108997107, LOC108998182, LOC108998732, LOC108998849, LOC109000568, LOC109002625, LOC109002627, LOC109004461, LOC109005940, LOC109006778, LOC109006786, LOC109007310, LOC109007312, LOC109007313, LOC109007606, LOC109009067, LOC109009224, LOC109009546, LOC109011345, LOC109012128, LOC109013758, LOC109013761, LOC109014347, LOC109015652, LOC109017111, LOC109017492, LOC109021270
Mixed, incl. Nucleosome core, and PcG protein complex: LOC108980505, LOC108981329, LOC108983307, LOC108983540, LOC108983994, LOC108989531, LOC108992963, LOC108992961, LOC108993415, LOC108994385, LOC108995215, LOC108995364, LOC108995475, LOC108995967, LOC108996428, LOC108996491, LOC108997107, LOC108998182, LOC108998849, LOC109000568, LOC109002625, LOC109002627, LOC109004461, LOC109005940, LOC109006786, LOC109007310, LOC109007312, LOC109007313, LOC109007606, LOC109009067, LOC109009224, LOC109009546, LOC109011345, LOC109012128, LOC109013761, LOC109014347, LOC109015652, LOC109017111, LOC109017492, LOC109021270
Nucleosome core, and SETD2/Set2, SET domain: LOC108981329, LOC108983994, LOC108992963, LOC108992961, LOC108993415, LOC108995215, LOC108996428, LOC108996491, LOC109000568, LOC109002625, LOC109002627, LOC109004461, LOC109005940, LOC109006786, LOC109007606, LOC109011345, LOC109012128, LOC109013761, LOC109014347, LOC109015652, LOC109017111
Nucleosome core, and At5g08430-like: LOC108981329, LOC108983994, LOC108992963, LOC108995215, LOC108996428, LOC108996491, LOC109000568, LOC109002625, LOC109002627, LOC109004461, LOC109005940, LOC109006786, LOC109007606, LOC109011345, LOC109013761, LOC109014347
Mixed, incl. Ribosomal protein L27e, and Ribosomal protein L32e: LOC108996394, LOC109005829, LOC109008502, LOC109019495, LOC109019864
Mixed, incl. Histone H4, and Histone H3/CENP-A: LOC108981329, LOC108992963, LOC108995215, LOC108996428, LOC108996491, LOC109000568, LOC109002627, LOC109005940, LOC109006786, LOC109013761
Mixed, incl. Histone H4, and Snf2, ATP coupling domain: LOC108995215, LOC108996428, LOC109000568, LOC109005940, LOC109006786
Mixed, incl. Histone H4, and At5g08430-like: LOC108981329, LOC108992963, LOC108996491, LOC109002627, LOC109013761
Mixed, incl. Histone methyltransferase activity (H3-K27 specific), and VEFS-Box of polycomb protein: LOC108980505, LOC108983307, LOC108983540, LOC108989531, LOC108994385, LOC108995364, LOC108995475, LOC108995967, LOC108997107, LOC108998182, LOC108998849, LOC109007312, LOC109007313, LOC109009067, LOC109009224, LOC109009546, LOC109017492, LOC109021270
Mixed, incl. VEFS-Box of polycomb protein, and Histone-binding protein RBBP4, N-terminal: LOC108983307, LOC108983540, LOC108989531, LOC108994385, LOC108995364, LOC108995475, LOC108997107, LOC108998182, LOC108998849, LOC109007312, LOC109009224, LOC109009546, LOC109021270
Mixed, incl. VEFS-Box of polycomb protein, and Negative regulation of long-day photoperiodism, flowering: LOC108983307, LOC108983540, LOC108997107, LOC109007312, LOC109009224
Mixed, incl. Polycomb protein, VEFS-Box, and Histone methyltransferase activity (H3-K27 specific): LOC108989531, LOC108994385, LOC108995364, LOC108995475, LOC109021270
Mixed, incl. Set1C/COMPASS complex, and Negative regulation of protein acetylation: LOC108986983, LOC108987338, LOC108990487, LOC108994585, LOC108994618, LOC108994663, LOC109002305, LOC109005325, LOC109005742, LOC109007745, LOC109008558, LOC109008559, LOC109010365, LOC109010367, LOC109011142, LOC109011395, LOC109012031, LOC109013759, LOC109014757, LOC109017847, LOC109019784
Set1C/COMPASS complex, and Negative regulation of protein acetylation: LOC108986983, LOC108987338, LOC108994585, LOC108994663, LOC109002305, LOC109005325, LOC109005742, LOC109007745, LOC109008559, LOC109010365, LOC109011142, LOC109012031, LOC109014757, LOC109017847, LOC109019784
Mixed, incl. Histone methyltransferase complex subunit ASH2, and FY-rich domain, C-terminal region: LOC108987338, LOC108994585, LOC108994663, LOC109002305, LOC109005325, LOC109007745, LOC109008559, LOC109012031, LOC109017847, LOC109019784
Histone methyltransferase complex subunit ASH2, and MORF/ORRM1/DAG-like: LOC108994585, LOC108994663, LOC109002305, LOC109007745, LOC109017847
Histone H2A, and Nucleosome assembly protein (NAP): LOC108979305, LOC108987838, LOC108991677, LOC108992962, LOC109002626, LOC109004080, LOC109004339, LOC109006290, LOC109009493, LOC109009751, LOC109011049, LOC109011736
